# Arginine and proline metabolism - Pseudemcibacter aquimaris
KEGG pathway paqi00330
Organism: Pseudemcibacter aquimaris (Prokaryotes > Bacteria > Alphaproteobacteria > Pseudemcibacter)
Genes are placed on KEGG's reference pathway by orthology. The organism may not use every step.
Class: Metabolism > Amino acid metabolism

[Proline biosynthesis, glutamate => proline (module M00015, complete in this genome)]
1. L-Glutamate => L-Glutamyl 5-phosphate. ATP + L-Glutamate <=> ADP + L-Glutamyl 5-phosphate (R00239, EC 2.7.2.11). Catalysed by glutamate 5-kinase: proB (KW060_14510).
2. L-Glutamyl 5-phosphate => L-Glutamate 5-semialdehyde. L-Glutamate 5-semialdehyde + Orthophosphate + NADP+ <=> L-Glutamyl 5-phosphate + NADPH + H+ (R03313, EC 1.2.1.41). Catalysed by glutamate-5-semialdehyde dehydrogenase: KW060_14515.
3. L-Glutamate 5-semialdehyde <=> (S)-1-Pyrroline-5-carboxylate. L-Glutamate 5-semialdehyde <=> (S)-1-Pyrroline-5-carboxylate + H2O (R03314). Non-enzymatic.
4. (S)-1-Pyrroline-5-carboxylate <=> L-Proline. L-Proline + NADP+ <=> (S)-1-Pyrroline-5-carboxylate + NADPH + H+ (R01251, EC 1.5.1.2). Catalysed by pyrroline-5-carboxylate reductase: proC (KW060_06100), KW060_12340.

[Proline degradation, proline => glutamate (module M00970, complete in this genome)]
1. L-Proline => (S)-1-Pyrroline-5-carboxylate. L-Proline + Quinone <=> (S)-1-Pyrroline-5-carboxylate + Hydroquinone (R01253, EC 1.5.5.2). Catalysed by RHH-type transcriptional regulator, proline utilization regulon repressor / proline dehydrogenase / delta 1-pyrroline-5-carboxylate dehydrogenase: putA (KW060_00685).
2. (S)-1-Pyrroline-5-carboxylate <=> L-Glutamate 5-semialdehyde. L-Glutamate 5-semialdehyde <=> (S)-1-Pyrroline-5-carboxylate + H2O (R03314). Non-enzymatic.
3. L-Glutamate 5-semialdehyde => L-Glutamate. L-Glutamate 5-semialdehyde + NADP+ + H2O <=> L-Glutamate + NADPH + H+ (R13148, EC 1.2.1.88). Catalysed by RHH-type transcriptional regulator, proline utilization regulon repressor / proline dehydrogenase / delta 1-pyrroline-5-carboxylate dehydrogenase: putA.

[Proline metabolism (module M00972, partly present)]
1. L-Ornithine <=> L-Glutamate 5-semialdehyde. L-Ornithine + 2-Oxoglutarate <=> L-Glutamate 5-semialdehyde + L-Glutamate (R00667, EC 2.6.1.13). Catalysed by ornithine--oxo-acid transaminase: rocD (KW060_04325).
2. L-Glutamate 5-semialdehyde <=> (S)-1-Pyrroline-5-carboxylate. L-Glutamate 5-semialdehyde <=> (S)-1-Pyrroline-5-carboxylate + H2O (R03314). Non-enzymatic.
3. (S)-1-Pyrroline-5-carboxylate <=> L-Proline. L-Proline + NAD+ <=> (S)-1-Pyrroline-5-carboxylate + NADH + H+ (R01248, EC 1.5.1.2). Catalysed by pyrroline-5-carboxylate reductase: proC, KW060_12340. Alternatively: Reaction R01251 (proC, KW060_12340), as in step 4 of module M00015.
4. L-Proline => (S)-1-Pyrroline-5-carboxylate. Reaction R01253 (putA), as in step 1 of module M00970.

[GABA biosynthesis, prokaryotes, putrescine => GABA (module M00136, partly present)]
1. Putrescine => gamma-L-Glutamylputrescine. Reaction R07414. No gene is listed for this step.
2. gamma-L-Glutamylputrescine => gamma-Glutamyl-gamma-aminobutyraldehyde. gamma-L-Glutamylputrescine + H2O + Oxygen <=> gamma-Glutamyl-gamma-aminobutyraldehyde + Ammonia + Hydrogen peroxide (R07415, EC 1.4.3.-). Catalysed by gamma-glutamylputrescine oxidase: KW060_01055, KW060_01070, KW060_15625.
3. gamma-Glutamyl-gamma-aminobutyraldehyde => 4-(L-gamma-Glutamylamino)butanoate. gamma-Glutamyl-gamma-aminobutyraldehyde + NAD+ + H2O <=> 4-(L-gamma-Glutamylamino)butanoate + NADH + H+ (R07417, EC 1.2.1.99). Catalysed by 4-(gamma-glutamylamino)butanal dehydrogenase: KW060_09920. Alternatively: gamma-Glutamyl-gamma-aminobutyraldehyde + NADP+ + H2O <=> 4-(L-gamma-Glutamylamino)butanoate + NADPH + H+ (R07418, EC 1.2.1.99). Catalysed by 4-(gamma-glutamylamino)butanal dehydrogenase: KW060_09920.
4. 4-(L-gamma-Glutamylamino)butanoate => 4-Aminobutanoate. Reaction R07419. No gene is listed for this step.

[Further reactions]
  Agmatine => Putrescine. Agmatine + H2O <=> Putrescine + Urea (R01157, EC 3.5.3.11). Catalysed by agmatinase: speB (KW060_11130), speB (KW060_13340).
  N4-Acetylaminobutanal => 4-Acetamidobutanoate. N4-Acetylaminobutanal + NAD+ + H2O <=> 4-Acetamidobutanoate + NADH + H+ (R05050, EC 1.2.1.3). Catalysed by aldehyde dehydrogenase (NAD+): KW060_05790, KW060_07540.
  L-Arginine => L-Ornithine. L-Arginine + H2O <=> L-Ornithine + Urea (R00551, EC 3.5.3.1). Catalysed by arginase: rocF (KW060_04330).
  4-Guanidinobutanamide => 4-Guanidinobutanoate. 4-Guanidinobutanamide + H2O <=> 4-Guanidinobutanoate + Ammonia (R03180, EC 3.5.1.4). Catalysed by amidase: KW060_03815, KW060_10130.
  L-Arginine => 5-Guanidino-2-oxopentanoate. L-Arginine + Pyruvate <=> 5-Guanidino-2-oxopentanoate + L-Alanine (R08197, EC 2.6.1.84). Catalysed by arginine:pyruvate transaminase: KW060_06950.
  4-Guanidinobutanal => 4-Guanidinobutanoate. 4-Guanidinobutanal + NAD+ + H2O <=> 4-Guanidinobutanoate + NADH + H+ (R03177, EC 1.2.1.54). Catalysed by 4-guanidinobutyraldehyde dehydrogenase / NAD-dependent aldehyde dehydrogenase: KW060_01045.
  4-Aminobutyraldehyde => 4-Aminobutanoate. 4-Aminobutyraldehyde + NADP+ + H2O <=> 4-Aminobutanoate + NADPH + H+ (R01986, EC 1.2.1.3). Catalysed by aldehyde dehydrogenase (NAD+): KW060_05790, KW060_07540.
  4-Aminobutyraldehyde => 4-Aminobutanoate. 4-Aminobutyraldehyde + NAD+ + H2O <=> 4-Aminobutanoate + NADH + H+ (R02549, EC 1.2.1.3, 1.2.1.-). Catalysed by aldehyde dehydrogenase (NAD+): KW060_05790, KW060_07540; 4-guanidinobutyraldehyde dehydrogenase / NAD-dependent aldehyde dehydrogenase: KW060_01045.
  Putrescine => 4-Aminobutyraldehyde. Putrescine + Pyruvate <=> 4-Aminobutyraldehyde + L-Alanine (R08714, EC 2.6.1.113). Catalysed by putrescine---pyruvate transaminase: KW060_01050.
  Spermidine => 4-Aminobutyraldehyde. Spermidine + Oxygen + H2O <=> 1,3-Diaminopropane + 4-Aminobutyraldehyde + Hydrogen peroxide (R01914, EC 1.5.99.6). Catalysed by spermidine dehydrogenase: KW060_01025, KW060_09880, KW060_10635, KW060_12085.
  Spermidine => 4-Aminobutyraldehyde. Spermidine + Acceptor + H2O <=> 1,3-Diaminopropane + 4-Aminobutyraldehyde + Reduced acceptor (R01915, EC 1.5.99.6). Catalysed by spermidine dehydrogenase: KW060_01025, KW060_09880, KW060_10635, KW060_12085.
  L-Glutamate 5-semialdehyde => L-Glutamate. L-Glutamate 5-semialdehyde + NAD+ + H2O <=> L-Glutamate + NADH + H+ (R00245, EC 1.2.1.88). Catalysed by RHH-type transcriptional regulator, proline utilization regulon repressor / proline dehydrogenase / delta 1-pyrroline-5-carboxylate dehydrogenase: putA.
  (S)-1-Pyrroline-5-carboxylate => L-Glutamate. (S)-1-Pyrroline-5-carboxylate + NAD+ + 2 H2O <=> L-Glutamate + NADH + H+ (R00707, EC 1.2.1.88). Catalysed by RHH-type transcriptional regulator, proline utilization regulon repressor / proline dehydrogenase / delta 1-pyrroline-5-carboxylate dehydrogenase: putA.
  L-1-Pyrroline-3-hydroxy-5-carboxylate => Hydroxyproline. Hydroxyproline + NAD+ <=> L-1-Pyrroline-3-hydroxy-5-carboxylate + NADH + H+ (R03291, EC 1.5.1.2). Catalysed by pyrroline-5-carboxylate reductase: proC, KW060_12340.
  L-1-Pyrroline-3-hydroxy-5-carboxylate => Hydroxyproline. Hydroxyproline + NADP+ <=> L-1-Pyrroline-3-hydroxy-5-carboxylate + NADPH + H+ (R03293, EC 1.5.1.2). Catalysed by pyrroline-5-carboxylate reductase: proC, KW060_12340.
  L-4-Hydroxyglutamate semialdehyde => L-erythro-4-Hydroxyglutamate. L-erythro-4-Hydroxyglutamate + NADH + H+ <=> L-4-Hydroxyglutamate semialdehyde + NAD+ + H2O (R05051, EC 1.2.1.88). Catalysed by RHH-type transcriptional regulator, proline utilization regulon repressor / proline dehydrogenase / delta 1-pyrroline-5-carboxylate dehydrogenase: putA.
  L-erythro-4-Hydroxyglutamate => (4R)-4-Hydroxy-2-oxoglutarate. L-erythro-4-Hydroxyglutamate + 2-Oxoglutarate <=> (4R)-4-Hydroxy-2-oxoglutarate + L-Glutamate (R05052, EC 2.6.1.1). Catalysed by aspartate aminotransferase: KW060_05535; aspartate aminotransferase: KW060_14895.
  L-1-Pyrroline-3-hydroxy-5-carboxylate => L-erythro-4-Hydroxyglutamate. L-1-Pyrroline-3-hydroxy-5-carboxylate + NAD+ + 2 H2O <=> L-erythro-4-Hydroxyglutamate + NADH + H+ (R04444, EC 1.2.1.88). Catalysed by RHH-type transcriptional regulator, proline utilization regulon repressor / proline dehydrogenase / delta 1-pyrroline-5-carboxylate dehydrogenase: putA.
  L-1-Pyrroline-3-hydroxy-5-carboxylate => L-erythro-4-Hydroxyglutamate. L-1-Pyrroline-3-hydroxy-5-carboxylate + NADP+ + 2 H2O <=> L-erythro-4-Hydroxyglutamate + NADPH + H+ (R04445, EC 1.2.1.88). Catalysed by RHH-type transcriptional regulator, proline utilization regulon repressor / proline dehydrogenase / delta 1-pyrroline-5-carboxylate dehydrogenase: putA.
  L-Ornithine <=> L-Proline. L-Ornithine <=> L-Proline + Ammonia (R00671, EC 4.3.1.12). Catalysed by ornithine cyclodeaminase: KW060_12680.

[Modules complete in this genome]
  Proline biosynthesis, glutamate => proline (M00015)
  Proline degradation, proline => glutamate (M00970)
